Fatty acid metabolism in Phyllostomus discolor

Class: Lipid metabolism. Proteins placed by automatic annotation (unreviewed entries).

Member: palmitoyl-CoA hydrolase (EC 3.1.2.2). Genes: ACOT11 (A0A6J2LPV1)
  hexadecanoyl-CoA + H2O = hexadecanoate + CoA + H(+) [RHEA:16645]
  tetradecanoyl-CoA + H2O = tetradecanoate + CoA + H(+) [RHEA:40119]
  dodecanoyl-CoA + H2O = dodecanoate + CoA + H(+) [RHEA:30135]
  butanoyl-CoA + H2O = butanoate + CoA + H(+) [RHEA:40111]
Member: unspecific monooxygenase (EC 1.14.14.1). Genes: LOC114496072 (A0A6J2LJH5), LOC114497239 (A0A6J2LP04)
  an organic molecule + reduced [NADPH--hemoprotein reductase] + O2 = an alcohol + oxidized [NADPH--hemoprotein reductase] + H2O + H(+) [RHEA:17149]
  (5Z,8Z,11Z,14Z,17Z)-eicosapentaenoate + reduced [NADPH--hemoprotein reductase] + O2 = 19-hydroxy-(5Z,8Z,11Z,14Z,17Z)-eicosapentaenoate + oxidized [NADPH--hemoprotein reductase] + H2O + H(+) [RHEA:39787]
  (5Z,8Z,11Z)-eicosatrienoate + reduced [NADPH--hemoprotein reductase] + O2 = 19-hydroxy-(5Z,8Z,11Z)-eicosatrienoate + oxidized [NADPH--hemoprotein reductase] + H2O + H(+) [RHEA:50076]
  dodecanoate + reduced [NADPH--hemoprotein reductase] + O2 = 11-hydroxydodecanoate + oxidized [NADPH--hemoprotein reductase] + H2O + H(+) [RHEA:39751]
  (4Z,7Z,10Z,13Z,16Z,19Z)-docosahexaenoate + reduced [NADPH--hemoprotein reductase] + O2 = 21-hydroxy-(4Z,7Z,10Z,13Z,16Z,19Z)-docosahexaenoate + oxidized [NADPH--hemoprotein reductase] + H2O + H(+) [RHEA:50088]
  tetradecanoate + reduced [NADPH--hemoprotein reductase] + O2 = 13-hydroxytetradecanoate + oxidized [NADPH--hemoprotein reductase] + H2O + H(+) [RHEA:50096]
Member: acetyl-CoA hydrolase (EC 3.1.2.1). Genes: ACOT12 (A0A6J2N5Q9)
  butanoyl-CoA + H2O = butanoate + CoA + H(+) [RHEA:40111]
  hexanoyl-CoA + H2O = hexanoate + CoA + H(+) [RHEA:40115]
  acetyl-CoA + H2O = acetate + CoA + H(+) [RHEA:20289]
Other members. Genes: LOC114506316 (A0A6J2MJT7)
